Secondary Metabolites: Threonine Biosynthesis from Aspartate (SMP0445770)

Organism: Salmonella paratyphi B (strain ATCC BAA-1250 / SPB7)
Category: Metabolite Pathway / Metabolic
Propagated by homology from SMP0000992

Description
The biosynthesis of threonine starts with L-aspartic acid being phosphorylated by an ATP driven Aspartate kinase resulting in an a release of an ADP and an L-aspartyl-4-phosphate. This compound interacts with a hydrogen ion through an NADPH driven aspartate semialdehyde dehydrogenase resulting in the release of a phosphate, an NADP and a L-aspartate-semialdehyde.The latter compound interacts with a hydrogen ion through a NADPH driven aspartate kinase / homoserine dehydrogenase resulting in the release of an NADP and a L-homoserine. L-homoserine is phosphorylated through an ATP driven homoserine kinase resulting in the release of an ADP, a hydrogen ion and a O-phosphohomoserine. The latter compound then interacts with a water molecule threonine synthase resulting in the release of a phosphate and an L-threonine.

Proteins
4-diphosphocytidyl-2-C-methyl-D-erythritol kinase; L-threonine dehydratase; Dihydrodipicolinate synthase

Genes in the diagram
SPAB_00002, SPAB_05464, SPAB_05082, ispE, SPAB_04047, SPAB_04387

Compounds and other labels in the diagram
Adenosine diphosphate; Adenosine triphosphate; Aspartate; Hydrogen Ion; L-2,3-Dihydrodipicolinate; L-Aspartate-semialdehyde; L-Aspartic acid; L-Aspartyl-4-phosphate; L-Homoserine; L-Lysine; L-Threonine; NADP; NADPH; O-Phosphohomoserine; Phosphate; Protein; Pyruvic acid; Water